Organism: Oceanibaculum pacificum. Proteins placed by automatic annotation (unreviewed entries).

Sub-pathway: L-leucine from 3-methyl-2-oxobutanoate
Step 1 of 4: 2-isopropylmalate synthase (EC 2.3.3.13). Genes: leuA (AUP43_07425, A0A154W705), leuA (AUP43_17260, A0A154WF78)
  3-methyl-2-oxobutanoate + acetyl-CoA + H2O = (2S)-2-isopropylmalate + CoA + H(+) [RHEA:21524]
Step 2 of 4: 3-isopropylmalate dehydratase (EC 4.2.1.33). Genes: leuC (AUP43_03590, A0A154VI63), leuD (AUP43_09395, A0A154W318), leuC (AUP43_09390, A0A154W381)
  (2R,3S)-3-isopropylmalate = (2S)-2-isopropylmalate [RHEA:32287]
Step 3 of 4: 3-isopropylmalate dehydrogenase (EC 1.1.1.85). Genes: leuB (AUP43_09400, A0A154W357)
  (2R,3S)-3-isopropylmalate + NAD(+) = 4-methyl-2-oxopentanoate + CO2 + NADH [RHEA:32271]

Pathway: L-leucine biosynthesis (amino-acid biosynthesis) in Oceanibaculum pacificum.
